L-phenylalanine biosynthesis in Flavobacterium xueshanense

Class: Amino-acid biosynthesis. Proteins placed by automatic annotation (unreviewed entries).

Sub-pathway: phenylpyruvate from prephenate
Step 1 of 1: prephenate dehydratase (EC 4.2.1.51). Genes: SAMN04488131_10540 (A0A1I2E251)
  prephenate + H(+) = 3-phenylpyruvate + CO2 + H2O [RHEA:21648]
